Photosynthesis > photophosphorylation > photosystem II > assembly > assembly factor (RBD1)
Medicago truncatula, MapMan bin assignment (PLAZA 5.0)

Identifier: 1.1.1.3.15
Parent bin: Photosynthesis > photophosphorylation > photosystem II > assembly

Genes assigned to this bin (1):
- Medtr7g114590
